# Quorum sensing - Cellulosimicrobium sp. TH-20
KEGG pathway cet02024
Organism: Cellulosimicrobium sp. TH-20 (Prokaryotes > Bacteria > Actinomycetota > Cellulosimicrobium)
The steps and any description are KEGG's general ones. This genome's genes are matched to them by orthology.
Class: Cellular Processes > Cellular community - prokaryotes

Quorum sensing (QS) is a regulatory system that allows bacteria to share information about cell density and adjust gene expression accordingly. All QS bacteria produce and release chemical signal molecules called autoinducers (AIs) that increase in concentration as a function of cell density. The most commonly studied AIs belong to one of the following three categories: acylated homoserine lactones, also referred to as AI-1, used by Gram-negative bacteria; peptide signals, used by Gram-positive bacteria; and AI-2, used by both Gram-negative and Gram-positive bacteria. QS can be divided into at least 4 steps: production of AIs by the bacterial cell; release of AIs, either actively or passively, into the surrounding environment; recognition of AIs by specific receptors; and leading to changes in gene regulation once they exceed a threshold concentration. The processes controlled by QS include virulence, competence, conjugation, antibiotic production, motility, sporulation, and biofilm formation.

## Genes
- B8281_12365: anthranilate synthase component I [K01657; EC 4.1.3.27]
- B8281_06775: 3-deoxy-7-phosphoheptulonate synthase [K01626; EC 2.5.1.54]
- B8281_11435: 3-deoxy-7-phosphoheptulonate synthase class II [K01626; EC 2.5.1.54]
- B8281_06590: DNA-binding response regulator [K07667]
- B8281_02605: glutamate decarboxylase [K01580; EC 4.1.1.15]
- B8281_10330: amino acid:proton antiporter [K20265]
- B8281_02600: amino acid:proton antiporter [K20265]
- B8281_05120: branched chain amino acid ABC transporter substrate-binding protein [K01999]
- B8281_16545: amino acid ABC transporter substrate-binding protein [K01999]
- B8281_05125: branched-chain amino acid ABC transporter permease [K01997]
- B8281_16560: branched-chain amino acid ABC transporter permease [K01997]
- B8281_05130: branched-chain amino acid ABC transporter permease [K01998]
- B8281_16565: branched-chain amino acid ABC transporter permease [K01998]
- B8281_05135: ABC transporter ATP-binding protein [K01995]
- B8281_16550: ABC transporter ATP-binding protein [K01995]
- B8281_05140: ABC transporter ATP-binding protein [K01996]
- B8281_16555: ABC transporter ATP-binding protein [K01996]
- B8281_08325: hypothetical protein [K20276]
- B8281_18025: hypothetical protein [K20276]
- B8281_01150: hypothetical protein [K20276]
- B8281_06350: hypothetical protein [K20276]
- B8281_05775: long-chain fatty acid--CoA ligase [K01897; EC 6.2.1.3]
- B8281_15275: long-chain fatty acid--CoA ligase [K01897; EC 6.2.1.3]
- B8281_11410: long-chain fatty acid--CoA ligase [K01897; EC 6.2.1.3]
- B8281_15535: hypothetical protein [K01897; EC 6.2.1.3]
- B8281_06865: Crp/Fnr family transcriptional regulator [K10914]
- B8281_13295: riboflavin biosynthesis protein RibD [K11752; EC 3.5.4.26, 1.1.1.193]
- B8281_15300: hypothetical protein [K09936]
- B8281_11840: hypothetical protein [K09936]
- B8281_03235: peptide ABC transporter substrate-binding protein [K02035]
- B8281_00715: peptide ABC transporter substrate-binding protein [K02035]
- B8281_00790: peptide ABC transporter [K02035]
- B8281_02325: peptide ABC transporter substrate-binding protein [K02035]
- B8281_03230: ABC transporter permease [K02033]
- B8281_00710: peptide ABC transporter permease [K02033]
- B8281_00785: peptide ABC transporter permease [K02033]
- B8281_02320: peptide ABC transporter permease [K02033]
- B8281_00705: ABC transporter permease [K02034]
- B8281_00780: peptide ABC transporter permease [K02034]
- B8281_02315: peptide ABC transporter permease [K02034]
- B8281_03225: ABC transporter [K02031]
- B8281_00700: ABC transporter ATP-binding protein [K02031]
- B8281_00775: ABC transporter ATP-binding protein [K02031]
- B8281_02310: ABC transporter ATP-binding protein [K02031]
- B8281_16400: glutathione ABC transporter ATP-binding protein [K02031]
- B8281_03220: ABC transporter ATP-binding protein [K02032]
- B8281_16645: preprotein translocase YidC [K03217]
- B8281_03865: membrane protein insertase YidC [K03217]
- B8281_17810: preprotein translocase subunit SecE [K03073]
- B8281_12575: preprotein translocase subunit SecG [K03075]
- B8281_17610: preprotein translocase subunit SecY [K03076]
- B8281_13610: preprotein translocase subunit YajC [K03210]
- B8281_09035: preprotein translocase subunit SecA [K03070; EC 7.4.2.8]
- B8281_15100: signal recognition particle-docking protein FtsY [K03110]
- B8281_15080: signal recognition particle protein [K03106; EC 3.6.5.4]
